Organism: Kitasatospora cineracea. Proteins placed by automatic annotation (unreviewed entries).

Member: trehalose-phosphatase (EC 3.1.3.12). Genes: EDD38_1506 (A0A3N4RXN4)
  alpha,alpha-trehalose 6-phosphate + H2O = alpha,alpha-trehalose + phosphate [RHEA:23420]
Other members. Genes: EDD38_3707 (A0A3N4RPN0)

Pathway: trehalose biosynthesis (glycan biosynthesis) in Kitasatospora cineracea.
